Fructose and mannose metabolism - Mycobacterium kubicae
KEGG pathway mku00051
Organism: Mycobacterium kubicae (Prokaryotes > Bacteria > Actinomycetota > Mycobacterium)
Derived from the reference map by orthology, which does not show that the pathway is active here.
Class: Metabolism > Carbohydrate metabolism

## GDP-Man biosynthesis, Fru-6P => GDP-Man (module M01000, complete in this genome)
1. D-Fructose 6-phosphate <=> D-Mannose 6-phosphate. D-Mannose 6-phosphate <=> D-Fructose 6-phosphate (R00772, EC 5.3.1.8). Catalysed by mannose-6-phosphate isomerase: manA (I2456_06505).
2. D-Mannose 6-phosphate <=> D-Mannose 1-phosphate (R01818, EC 5.4.2.8). Catalysed by phosphomannomutase: I2456_06220, I2456_06495.
3. D-Mannose 1-phosphate => GDP-mannose. GTP + D-Mannose 1-phosphate <=> Diphosphate + GDP-mannose (R00885, EC 2.7.7.13). Catalysed by mannose-1-phosphate guanylyltransferase: I2456_06455.

## Further reactions
- D-Fructose => D-Fructose 6-phosphate. ATP + D-Fructose <=> ADP + D-Fructose 6-phosphate (R00760, EC 2.7.1.4). Catalysed by fructokinase: I2456_21800.
- D-Fructose 6-phosphate => D-Fructose 1,6-bisphosphate. ATP + D-Fructose 6-phosphate <=> ADP + D-Fructose 1,6-bisphosphate (R00756, EC 2.7.1.11). Catalysed by ATP-dependent phosphofructokinase / diphosphate-dependent phosphofructokinase: I2456_08685.
- D-Fructose 1,6-bisphosphate => D-Fructose 6-phosphate. D-Fructose 1,6-bisphosphate + H2O <=> D-Fructose 6-phosphate + Orthophosphate (R00762, EC 3.1.3.11). Catalysed by fructose-1,6-bisphosphatase II: glpX (I2456_20645).
- D-Fructose 6-phosphate <=> D-Fructose 1,6-bisphosphate. Diphosphate + D-Fructose 6-phosphate <=> Orthophosphate + D-Fructose 1,6-bisphosphate (R00764, EC 2.7.1.90). Catalysed by ATP-dependent phosphofructokinase / diphosphate-dependent phosphofructokinase: I2456_08685.
- D-Fructose 1,6-bisphosphate <=> D-Glyceraldehyde 3-phosphate. D-Fructose 1,6-bisphosphate <=> Glycerone phosphate + D-Glyceraldehyde 3-phosphate (R01068, EC 4.1.2.13). Catalysed by fructose-bisphosphate aldolase, class I: I2456_01385; fructose-bisphosphate aldolase, class II: fbaA (I2456_03510).
- D-Glyceraldehyde 3-phosphate <=> Glycerone phosphate (R01015, EC 5.3.1.1). Catalysed by triosephosphate isomerase (TIM): I2456_11045.
- D-Fructose 1-phosphate <=> Glycerone phosphate + D-Glyceraldehyde (R02568, EC 4.1.2.13). Catalysed by fructose-bisphosphate aldolase, class I: I2456_01385; fructose-bisphosphate aldolase, class II: fbaA.
- L-Fuculose 1-phosphate => (S)-Lactaldehyde + Glycerone phosphate. L-Fuculose 1-phosphate <=> Glycerone phosphate + (S)-Lactaldehyde (R02262, EC 4.1.2.17). Catalysed by L-fuculose-phosphate aldolase: I2456_10500.
- D-Allose 6-phosphate <=> D-Allulose 6-phosphate (R09030, EC 5.3.1.6). Catalysed by ribose 5-phosphate isomerase B: I2456_18325.
- Mannitol <=> D-Fructose. Mannitol + NAD+ <=> D-Fructose + NADH + H+ (R00868, EC 1.1.1.67). Catalysed by mannitol 2-dehydrogenase: I2456_03185, I2456_26745.

## Modules complete in this genome
- GDP-Man biosynthesis, Fru-6P => GDP-Man (M01000)
